O-Antigen nucleotide sugar biosynthesis - Beggiatoa leptomitoformis
KEGG pathway blep00541
Organism: Beggiatoa leptomitoformis (Prokaryotes > Bacteria > other Gammaproteobacteria > Beggiatoa)
Derived from the reference map by orthology, which does not show that the pathway is active here.
Class: Metabolism > Glycan biosynthesis and metabolism

## ADP-LDmanHep biosynthesis, sedoheptulose-7P => ADP-LDmanHep (module M00064, complete in this genome)
Step 1: Sedoheptulose 7-phosphate <=> D-glycero-beta-D-manno-Heptose 7-phosphate (R05645, EC 5.3.1.28). Catalysed by D-sedoheptulose 7-phosphate isomerase: AL038_12200.
Step 2: D-glycero-beta-D-manno-Heptose 7-phosphate => D-glycero-beta-D-manno-Heptose 1,7-bisphosphate. ATP + D-glycero-beta-D-manno-Heptose 7-phosphate <=> ADP + D-glycero-beta-D-manno-Heptose 1,7-bisphosphate (R05646, EC 2.7.1.167). Catalysed by D-beta-D-heptose 7-phosphate kinase / D-beta-D-heptose 1-phosphate adenosyltransferase: hldE (AL038_14050).
Step 3: D-glycero-beta-D-manno-Heptose 1,7-bisphosphate => D-glycero-beta-D-manno-Heptose 1-phosphate. D-glycero-beta-D-manno-Heptose 1,7-bisphosphate + H2O <=> D-glycero-beta-D-manno-Heptose 1-phosphate + Orthophosphate (R05647, EC 3.1.3.82). Catalysed by D-glycero-D-manno-heptose 1,7-bisphosphate phosphatase: gmhB (AL038_08440).
Step 4: D-glycero-beta-D-manno-Heptose 1-phosphate => ADP-D-glycero-beta-D-manno-heptose. ATP + D-glycero-beta-D-manno-Heptose 1-phosphate <=> Diphosphate + ADP-D-glycero-beta-D-manno-heptose (R05644, EC 2.7.7.70). Catalysed by D-beta-D-heptose 7-phosphate kinase / D-beta-D-heptose 1-phosphate adenosyltransferase: hldE.
Step 5: ADP-D-glycero-beta-D-manno-heptose <=> ADP-L-glycero-beta-D-manno-heptose (R05176, EC 5.1.3.20). Catalysed by ADP-L-glycero-D-manno-heptose 6-epimerase: rfaD (AL038_14055).

## dTDP-L-Rha biosynthesis, Glc-1P => dTDP-L-Rha (module M00793, complete in this genome)
Step 1: D-Glucose 1-phosphate => dTDP-glucose. dTTP + D-Glucose 1-phosphate <=> Diphosphate + dTDP-glucose (R02328, EC 2.7.7.24). Catalysed by glucose-1-phosphate thymidylyltransferase: rfbA (AL038_11815).
Step 2: dTDP-glucose => dTDP-4-oxo-6-deoxy-D-glucose. dTDP-glucose <=> dTDP-4-oxo-6-deoxy-D-glucose + H2O (R06513, EC 4.2.1.46). Catalysed by dTDP-glucose 4,6-dehydratase: rfbB (AL038_11820).
Step 3: dTDP-4-oxo-6-deoxy-D-glucose <=> dTDP-4-dehydro-beta-L-rhamnose (R06514, EC 5.1.3.13). Catalysed by dTDP-4-dehydrorhamnose 3,5-epimerase: rfbC (AL038_11810).
Step 4: dTDP-4-dehydro-beta-L-rhamnose => dTDP-L-rhamnose. dTDP-L-rhamnose + NADP+ <=> dTDP-4-dehydro-beta-L-rhamnose + NADPH + H+ (R02777, EC 1.1.1.133). Catalysed by dTDP-4-dehydrorhamnose reductase: rfbD (AL038_11865).

## CMP-KDO biosynthesis, ribulose-5P => CMP-KDO (module M00063, partly present)
Step 1: D-Ribulose 5-phosphate <=> D-Arabinose 5-phosphate. D-Arabinose 5-phosphate <=> D-Ribulose 5-phosphate (R01530, EC 5.3.1.13). Catalysed by arabinose-5-phosphate isomerase: AL038_04875.
Step 2: D-Arabinose 5-phosphate => 3-Deoxy-D-manno-octulosonate 8-phosphate. 3-Deoxy-D-manno-octulosonate 8-phosphate + Orthophosphate <=> Phosphoenolpyruvate + D-Arabinose 5-phosphate + H2O (R03254, EC 2.5.1.55). Catalysed by 2-dehydro-3-deoxyphosphooctonate aldolase (KDO 8-P synthase): kdsA (AL038_07595).
Step 3: 3-Deoxy-D-manno-octulosonate 8-phosphate => 3-Deoxy-D-manno-octulosonate. Reaction R03350. No gene is listed for this step.
Step 4: 3-Deoxy-D-manno-octulosonate => CMP-3-deoxy-D-manno-octulosonate. CTP + 3-Deoxy-D-manno-octulosonate <=> Diphosphate + CMP-3-deoxy-D-manno-octulosonate (R03351, EC 2.7.7.38). Catalysed by 3-deoxy-manno-octulosonate cytidylyltransferase (CMP-KDO synthetase): kdsB (AL038_01575).

## GDP-DDmanHep biosynthesis, sedoheptulose-7P => GDP-DDmanHep (module M01028, partly present)
Step 1: Sedoheptulose 7-phosphate <=> D-glycero-alpha-D-manno-Heptose 7-phosphate (R09769, EC 5.3.1.28). Catalysed by D-sedoheptulose 7-phosphate isomerase: AL038_12200.
Step 2: D-glycero-alpha-D-manno-Heptose 7-phosphate => D-glycero-alpha-D-manno-Heptose 1,7-bisphosphate. Reaction R09770. No gene is listed for this step.
Step 3: D-glycero-alpha-D-manno-Heptose 1,7-bisphosphate => D-glycero-alpha-D-manno-Heptose 1-phosphate. D-glycero-alpha-D-manno-Heptose 1,7-bisphosphate + H2O <=> D-glycero-alpha-D-manno-Heptose 1-phosphate + Orthophosphate (R09771, EC 3.1.3.83). Catalysed by D-glycero-D-manno-heptose 1,7-bisphosphate phosphatase: gmhB.
Step 4: D-glycero-alpha-D-manno-Heptose 1-phosphate => GDP-D-glycero-alpha-D-manno-heptose. Reaction R09772. No gene is listed for this step.

## UDP-GalNAcA biosynthesis, UDP-GlcNAc => UDP-GalNAcA (module M01036, partly present)
Step 1: UDP-N-acetyl-alpha-D-glucosamine => UDP-N-acetyl-2-amino-2-deoxy-D-glucuronate. UDP-N-acetyl-alpha-D-glucosamine + 2 NAD+ + H2O <=> UDP-N-acetyl-2-amino-2-deoxy-D-glucuronate + 2 NADH + 2 H+ (R00421, EC 1.1.1.136). Catalysed by UDP-N-acetyl-D-glucosamine/UDP-N-acetyl-D-galactosamine dehydrogenase: AL038_10960.
Step 2: UDP-N-acetyl-2-amino-2-deoxy-D-glucuronate <=> UDP-N-acetyl-D-galactosaminuronic acid. Reaction R08706. No gene is listed for this step.
Step 3: From the substrate of step 1: UDP-N-acetyl-alpha-D-glucosamine => UDP-N-acetyl-D-galactosamine. Reaction R00418. No gene is listed for this step.
Step 4: UDP-N-acetyl-D-galactosamine => UDP-N-acetyl-D-galactosaminuronic acid. UDP-N-acetyl-D-galactosamine + 2 NAD+ + H2O <=> UDP-N-acetyl-D-galactosaminuronic acid + 2 NADH + 2 H+ (R06894, EC 1.1.1.-). Catalysed by UDP-N-acetyl-D-glucosamine/UDP-N-acetyl-D-galactosamine dehydrogenase: AL038_10960.

## Further reactions
UDP-glucose => UDP-glucuronate. UDP-glucose + H2O + 2 NAD+ <=> UDP-glucuronate + 2 NADH + 2 H+ (R00286, EC 1.1.1.22). Catalysed by UDPglucose 6-dehydrogenase: AL038_00350.
CDP-4-dehydro-6-deoxy-D-glucose => CDP-4-dehydro-3,6-dideoxy-D-glucose. CDP-4-dehydro-3,6-dideoxy-D-glucose + NAD+ + H2O <=> CDP-4-dehydro-6-deoxy-D-glucose + NADH + H+ (R03391, EC 1.17.1.1). Catalysed by CDP-4-dehydro-6-deoxyglucose reductase, E3: AL038_12950.
CDP-4-dehydro-6-deoxy-D-glucose => CDP-4-dehydro-3,6-dideoxy-D-glucose. CDP-4-dehydro-3,6-dideoxy-D-glucose + NADP+ + H2O <=> CDP-4-dehydro-6-deoxy-D-glucose + NADPH + H+ (R03392, EC 1.17.1.1). Catalysed by CDP-4-dehydro-6-deoxyglucose reductase, E3: AL038_12950.
CDP-3,6-dideoxy-D-glucose <=> CDP-3,6-dideoxy-D-mannose (R04266, EC 5.1.3.10). Catalysed by CDP-paratose 2-epimerase: AL038_14615.
UDP-2-acetamido-2-deoxy-alpha-D-ribo-hex-3-uluronate => UDP-2-acetamido-3-amino-2,3-dideoxy-alpha-D-glucuronate. UDP-2-acetamido-2-deoxy-alpha-D-ribo-hex-3-uluronate + L-Glutamate <=> UDP-2-acetamido-3-amino-2,3-dideoxy-alpha-D-glucuronate + 2-Oxoglutarate (R10141, EC 2.6.1.98). Catalysed by UDP-2-acetamido-2-deoxy-ribo-hexuluronate aminotransferase: AL038_01195.
D-Glucose 1-phosphate <=> UDP-glucose. UTP + D-Glucose 1-phosphate <=> Diphosphate + UDP-glucose (R00289, EC 2.7.7.9). Catalysed by UTP--glucose-1-phosphate uridylyltransferase: galU (AL038_11515).
N-Acetyl-alpha-D-glucosamine 1-phosphate => UDP-N-acetyl-alpha-D-glucosamine. UTP + N-Acetyl-alpha-D-glucosamine 1-phosphate <=> Diphosphate + UDP-N-acetyl-alpha-D-glucosamine (R00416, EC 2.7.7.23). Catalysed by bifunctional UDP-N-acetylglucosamine pyrophosphorylase / glucosamine-1-phosphate N-acetyltransferase: glmU (AL038_10535).

## Modules complete in this genome
ADP-LDmanHep biosynthesis, sedoheptulose-7P => ADP-LDmanHep (M00064)
dTDP-L-Rha biosynthesis, Glc-1P => dTDP-L-Rha (M00793)
